Organism: Zea mays
Source: MapMan bin assignment (PLAZA 5.0)

Component (1):
- LOC100280406 (uncharacterized LOC100280406)

Component (1):
- LOC100217212 (Multifunctional methyltransferase subunit TRM112-like protein)

MapMan bin: RNA processing > RNA modification > tRNA methylation > TRM11-TRM112 tRNA guanosine-methyltransferase complex
Identifier: 16.5.7.5
Parent bin: RNA processing > RNA modification > tRNA methylation
Child terms with annotated genes: RNA processing > RNA modification > tRNA methylation > TRM11-TRM112 tRNA guanosine-methyltransferase complex > component TRM11 (1); RNA processing > RNA modification > tRNA methylation > TRM11-TRM112 tRNA guanosine-methyltransferase complex > component TRM112 (1)
